Organism: Lepidopterella palustris CBS 459.81. Proteins placed by automatic annotation (unreviewed entries).

Member. Genes: K432DRAFT_320587 (A0A8E2EHW2)
  ATP + H2O = ADP + phosphate + H(+) [RHEA:13065]
Other members. Genes: MEF1 (K432DRAFT_423339, A0A8E2EG85)

Pathway: polypeptide chain elongation (protein biosynthesis) in Lepidopterella palustris CBS 459.81.
